Organism: Gossypium hirsutum
Source: MapMan bin assignment (PLAZA 5.0)

Genes assigned to this bin (144):
Gohir.A01G001900, Gohir.A01G072900, Gohir.A01G099800, Gohir.A01G139900, Gohir.A01G171300, Gohir.A02G003900, Gohir.A02G007000, Gohir.A02G024800, Gohir.A02G033700, Gohir.A02G054701, Gohir.A02G054800, Gohir.A02G064900, Gohir.A02G175000, Gohir.A03G017604, Gohir.A03G057000, Gohir.A03G096700, Gohir.A03G102400, Gohir.A04G066300, Gohir.A04G132100, Gohir.A05G005800, Gohir.A05G011400, Gohir.A05G039400, Gohir.A05G042400, Gohir.A05G066500, Gohir.A05G161300,
Gohir.A05G182300, Gohir.A05G218900, Gohir.A05G242600, Gohir.A05G355100, Gohir.A05G374001, Gohir.A05G377800, Gohir.A06G031600, Gohir.A06G050100, Gohir.A06G089200, Gohir.A06G123300, Gohir.A06G152500, Gohir.A07G001100, Gohir.A07G022104, Gohir.A07G155400, Gohir.A07G219500, Gohir.A07G223900, Gohir.A08G065000, Gohir.A08G086100, Gohir.A08G193900, Gohir.A08G214000, Gohir.A09G029800, Gohir.A09G066200, Gohir.A09G135600, Gohir.A09G213624, Gohir.A09G213648,
Gohir.A09G218000, Gohir.A09G234600, Gohir.A10G009900, Gohir.A10G026400, Gohir.A10G033200, Gohir.A10G146900, Gohir.A10G172600, Gohir.A11G067500, Gohir.A11G171500, Gohir.A11G186200, Gohir.A11G256500, Gohir.A12G003500, Gohir.A12G047900, Gohir.A12G057500, Gohir.A12G109400, Gohir.A12G163500, Gohir.A12G268600, Gohir.A12G273500, Gohir.A13G085100, Gohir.A13G142100, Gohir.D01G001500, Gohir.D01G059500, Gohir.D01G084300, Gohir.D01G129100, Gohir.D01G162300,
Gohir.D02G004300, Gohir.D02G006600, Gohir.D02G032000, Gohir.D02G040300, Gohir.D02G059700, Gohir.D02G059800, Gohir.D02G070800, Gohir.D02G117000, Gohir.D02G127300, Gohir.D03G004800, Gohir.D03G109500, Gohir.D03G153900, Gohir.D04G037900, Gohir.D04G041500, Gohir.D04G054600, Gohir.D04G058100, Gohir.D04G104400, Gohir.D04G168700, Gohir.D05G006500, Gohir.D05G012100, Gohir.D05G040900, Gohir.D05G044100, Gohir.D05G069000, Gohir.D05G164100, Gohir.D05G185300,
Gohir.D05G221600, Gohir.D05G244000, Gohir.D05G289200, Gohir.D06G030800, Gohir.D06G049400, Gohir.D06G087700, Gohir.D06G140100, Gohir.D06G158800, Gohir.D07G001500, Gohir.D07G022100, Gohir.D07G161700, Gohir.D07G226400, Gohir.D07G231000, Gohir.D08G073500, Gohir.D08G095250, Gohir.D08G211700, Gohir.D08G231000, Gohir.D09G029500, Gohir.D09G052918, Gohir.D09G065400, Gohir.D09G137700, Gohir.D09G213000, Gohir.D09G214400, Gohir.D09G220500, Gohir.D09G235400,
Gohir.D10G009600, Gohir.D10G027000, Gohir.D10G033900, Gohir.D10G119200, Gohir.D10G150400, Gohir.D10G179100, Gohir.D11G071400, Gohir.D11G130100, Gohir.D11G178400, Gohir.D11G192800, Gohir.D11G266300, Gohir.D12G003200, Gohir.D12G046700, Gohir.D12G057300, Gohir.D12G112400, Gohir.D12G166500, Gohir.D12G269000, Gohir.D12G274200, Gohir.D13G077900

MapMan bin: Protein modification > phosphorylation > TKL protein kinase superfamily > protein kinase (MAP3K-RAF)
Identifier: 18.4.1.30
Parent bin: Protein modification > phosphorylation > TKL protein kinase superfamily
